A KEGG organism pathway
Organism: Musca domestica (house fly) (Eukaryotes > Animals > Insects > Diptera)
The steps and any description are KEGG's general ones. This genome's genes are matched to them by orthology.

Genes:
  Hsc70-3 (101887458): endoplasmic reticulum chaperone BiP [K09490; EC 5.6.1.10]
  PEK (101894683): eukaryotic translation initiation factor 2-alpha kinase isoform X1 [K08860; EC 2.7.11.1]
  101888380: eIF-2-alpha kinase GCN2 [K16196; EC 2.7.11.1]
  Gcn2 (131805442): eIF-2-alpha kinase GCN2 [K16196; EC 2.7.11.1]
  Atg8a (101899569): gamma-aminobutyric acid receptor-associated protein [K08341]
  101896501: heat shock protein 83 [K04079]
  131806803: heat shock protein 83 [K04079]
  Chchd2 (101898569): coiled-coil-helix-coiled-coil-helix domain-containing protein 2 [K22758]
  101901482: lon protease homolog, mitochondrial isoform X2 [K08675; EC 3.4.21.53]
  131801176: lon protease homolog, mitochondrial-like isoform X1 [K08675; EC 3.4.21.53]
  eIF2alpha (101892355): eukaryotic translation initiation factor 2 subunit 1 [K03237]
  eIF2beta (101887450): eukaryotic translation initiation factor 2 subunit 2 [K03238]
  eIF2Balpha (101898090): translation initiation factor eIF-2B subunit alpha [K03239]
  eIF2Bbeta (101887245): translation initiation factor eIF-2B subunit beta [K03754]
  eIF2Bgamma (101899708): translation initiation factor eIF-2B subunit gamma [K03241]
  eIF2Bdelta (101898823): translation initiation factor eIF-2B subunit delta isoform X2 [K03680]
  101887331: translation initiation factor eIF-2B subunit epsilon [K03240]
  131807071: translation initiation factor eIF-2B subunit epsilon-like [K03240]
  tRNA-Met: tRNA-Met [K14230]
  Pp1alpha-96A (101889133): serine/threonine-protein phosphatase alpha-1 isoform [K06269; EC 3.1.3.16]
  flw (101896435): serine/threonine-protein phosphatase beta isoform isoform X1 [K06269; EC 3.1.3.16]
  Pp1-87B (101897527): serine/threonine-protein phosphatase alpha-1 isoform [K06269; EC 3.1.3.16]
  crc (101900076): uncharacterized protein LOC101900076 isoform X1 [K04374]
  Hsc70-5 (101894739): heat shock 70 kDa protein cognate 5 [K04043]
  101896810: heat shock protein 60A [K04077; EC 5.6.1.7]
  Hsp60A (131800818): heat shock protein 60A [K04077; EC 5.6.1.7]
  Tor (101893055): serine/threonine-protein kinase Tor [K07203; EC 2.7.11.1]
  raptor (109611603): regulatory-associated protein of mTOR [K07204]
  Lst8 (101900088): protein LST8 homolog [K08266]
  Tti1 (101899800): LOW QUALITY PROTEIN: uncharacterized protein LOC101899800 [K20403]
  101893537: glutathione-specific gamma-glutamylcyclotransferase 1 [K07232; EC 4.3.2.7]
  101895999: putative glutathione-specific gamma-glutamylcyclotransferase 2 [K07232; EC 4.3.2.7]

Name of this pathway: Integrated stress response (ISR) signaling pathway - Musca domestica (house fly)
KEGG pathway mde04156
Class: Cellular Processes > Cell growth and death
